AMP biosynthesis via salvage pathway in Pseudoleptotrichia goodfellowii F0264

Class: Purine metabolism. Proteins placed by automatic annotation (unreviewed entries).

Sub-pathway: AMP from ADP
Step 1 of 1: adenylate kinase (EC 2.7.4.3). Genes: adk (HMPREF0554_1349, D0GMD5)
  AMP + ATP = 2 ADP [RHEA:12973]

Sub-pathway: AMP from adenine
Step 1 of 1: adenine phosphoribosyltransferase (EC 2.4.2.7). Genes: apt (HMPREF0554_0687, D0GMJ2)
  AMP + diphosphate = 5-phospho-alpha-D-ribose 1-diphosphate + adenine [RHEA:16609]
